# Bostr.19424s0375 targets

Organism: Boechera stricta
Source: PlantRegMap
Method: promoter motif matches that lie in conserved elements or pass the FunTFBS conservation filter

Targets with a functional binding site (FunTFBS) (57):
Bostr.0568s0347, Bostr.0568s0348, Bostr.0568s0386, Bostr.0568s0387, Bostr.0597s0187, Bostr.10040s0197, Bostr.10273s0035, Bostr.10273s0085, Bostr.10273s0252, Bostr.13129s0035, Bostr.13671s0033, Bostr.13671s0034, Bostr.1460s0216, Bostr.15774s0121, Bostr.15774s0279, Bostr.15774s0280, Bostr.19424s0107, Bostr.19424s0205, Bostr.19424s0956, Bostr.19424s1079, Bostr.19424s1132, Bostr.19424s1133, Bostr.20055s0018, Bostr.2021s0053, Bostr.20505s0052,
Bostr.2128s0133, Bostr.22252s0067, Bostr.22252s0123, Bostr.22252s0250, Bostr.22252s0325, Bostr.23794s0445, Bostr.23794s0455, Bostr.24513s0011, Bostr.25219s0034, Bostr.25219s0035, Bostr.25219s0559, Bostr.2570s0165, Bostr.26833s0661, Bostr.26833s0768, Bostr.26833s0941, Bostr.26959s0110, Bostr.27991s0206, Bostr.28625s0086, Bostr.2983s0048, Bostr.30275s0442, Bostr.3148s0187, Bostr.3359s0129, Bostr.6758s0042, Bostr.6864s0056, Bostr.7128s0077,
Bostr.7128s0078, Bostr.7128s0112, Bostr.7305s0058, Bostr.7867s0051, Bostr.7867s0154, Bostr.7867s0237, Bostr.7867s0327

Targets with a motif in a conserved element (181):
Bostr.7128s0028, Bostr.2983s0153, Bostr.26326s0040, Bostr.26527s0400, Bostr.13208s0045, Bostr.7867s0366, Bostr.0556s0712, Bostr.26833s0855, Bostr.26833s0037, Bostr.23997s0003, Bostr.25993s0088, Bostr.13129s0482, Bostr.2570s0265, Bostr.19424s0908, Bostr.13129s0179, Bostr.7128s0245, Bostr.0568s0112, Bostr.2983s0116, Bostr.7867s1282, Bostr.26833s0518, Bostr.6251s0022, Bostr.13158s0337, Bostr.13129s0497, Bostr.26959s0136, Bostr.7867s0782,
Bostr.15774s0273, Bostr.29223s0102, Bostr.13175s0103, Bostr.25993s0046, Bostr.0556s0386, Bostr.23794s0370, Bostr.7867s0477, Bostr.10273s0215, Bostr.7867s0694, Bostr.0597s0074, Bostr.26675s0208, Bostr.7903s0007, Bostr.29044s0028, Bostr.25219s0159, Bostr.26675s0146, Bostr.3148s0144, Bostr.12302s0006, Bostr.19424s0900, Bostr.26527s0133, Bostr.15697s0448, Bostr.22157s0177, Bostr.13158s0335, Bostr.3640s0140, Bostr.3359s0074, Bostr.20129s0249,
Bostr.24898s0001, Bostr.13129s0479, Bostr.8169s0035, Bostr.0568s0028, Bostr.25219s0220, Bostr.10089s0026, Bostr.2128s0106, Bostr.20129s0393, Bostr.13083s0024, Bostr.23794s0211, Bostr.25993s0443, Bostr.27991s0221, Bostr.23794s0860, Bostr.26833s0598, Bostr.6251s0023, Bostr.10040s0201, Bostr.22252s0108, Bostr.0556s0090, Bostr.25219s0543, Bostr.7867s1422, Bostr.6864s0114, Bostr.15697s0407, Bostr.0124s0038, Bostr.25993s0491, Bostr.7903s0109,
Bostr.26959s0168, Bostr.22539s0001, Bostr.15654s0077, Bostr.2983s0144, Bostr.2570s0092, Bostr.23794s0220, Bostr.25542s0005, Bostr.20505s0016, Bostr.7867s0941, Bostr.7867s0625, Bostr.3877s0037, Bostr.0597s0075, Bostr.20055s0101, Bostr.13129s0351, Bostr.7867s1198, Bostr.3148s0023, Bostr.18351s0260, Bostr.6251s0024, Bostr.17016s0011, Bostr.0568s0530, Bostr.0568s0369, Bostr.15697s0090, Bostr.27991s0130, Bostr.7867s0476, Bostr.2983s0075,
Bostr.12659s0306, Bostr.7867s0864, Bostr.7867s0596, Bostr.28243s0002, Bostr.2570s0181, Bostr.15697s0424, Bostr.3148s0024, Bostr.0568s0454, Bostr.25219s0517, Bostr.0568s0014, Bostr.25219s0192, Bostr.26833s0449, Bostr.6251s0038, Bostr.25463s0090, Bostr.13158s0223, Bostr.1774s0033, Bostr.6758s0074, Bostr.12302s0019, Bostr.2570s0296, Bostr.2618s0066, Bostr.2021s0114, Bostr.18351s0311, Bostr.7867s1367, Bostr.3359s0075, Bostr.0124s0142,
Bostr.26675s0446, Bostr.0556s0089, Bostr.2902s0397, Bostr.28625s0283, Bostr.12659s0004, Bostr.7128s0434, Bostr.29044s0050, Bostr.26675s0436, Bostr.7867s1136, Bostr.0556s0458, Bostr.13129s0188, Bostr.20055s0007, Bostr.11793s0009, Bostr.7867s1215, Bostr.6758s0025, Bostr.25463s0156, Bostr.0697s0040, Bostr.25463s0072, Bostr.22252s0265, Bostr.26527s0314, Bostr.19424s1143, Bostr.12659s0316, Bostr.26527s0069, Bostr.18473s0324, Bostr.19424s1109,
Bostr.7867s1185, Bostr.30275s0089, Bostr.0556s0611, Bostr.9638s0088, Bostr.20129s0392, Bostr.18351s0259, Bostr.25542s0178, Bostr.7867s0838, Bostr.19424s0559, Bostr.12659s0369, Bostr.13129s0498, Bostr.7903s0117, Bostr.25542s0013, Bostr.29827s0252, Bostr.26959s0311, Bostr.26675s0145, Bostr.15774s0166, Bostr.7867s0833, Bostr.6864s0069, Bostr.25542s0075, Bostr.25219s0176, Bostr.25463s0029, Bostr.7867s0497, Bostr.27991s0136, Bostr.13129s0423,
Bostr.0556s0209, Bostr.3877s0024, Bostr.2902s0338, Bostr.8169s0051, Bostr.10273s0377, Bostr.9638s0086
